Chloroalkane and chloroalkene degradation - Paenibacillus chitinolyticus
KEGG pathway pchi00625
Organism: Paenibacillus chitinolyticus (Prokaryotes > Bacteria > Bacilli > Paenibacillus)
Projected from a reference pathway through KEGG orthologs, so not all of it need apply to this organism.
Class: Metabolism > Xenobiotics biodegradation and metabolism

Reactions:
  Chloroacetaldehyde => Chloroacetic acid. Chloroacetaldehyde + NAD+ + H2O <=> Chloroacetic acid + NADH + H+ (R05286, EC 1.2.1.3). Catalysed by aldehyde dehydrogenase (NAD+): PC41400_12520, PC41400_24350.
  trans-3-Chloro-2-propene-1-ol => trans-3-Chloroallyl aldehyde. trans-3-Chloro-2-propene-1-ol + NAD+ <=> trans-3-Chloroallyl aldehyde + NADH + H+ (R05233, EC 1.1.1.1). Catalysed by acetaldehyde dehydrogenase / alcohol dehydrogenase: PC41400_23230.
  trans-3-Chloroallyl aldehyde => trans-3-Chloroacrylic acid. trans-3-Chloroallyl aldehyde + H2O <=> trans-3-Chloroacrylic acid + 2 H+ (R05237, EC 1.2.1.3). Catalysed by aldehyde dehydrogenase (NAD+): PC41400_12520, PC41400_24350.
  cis-3-Chloro-2-propene-1-ol => cis-3-Chloroallyl aldehyde. cis-3-Chloro-2-propene-1-ol + NAD+ <=> cis-3-Chloroallyl aldehyde + NADH + H+ (R05234, EC 1.1.1.1). Catalysed by acetaldehyde dehydrogenase / alcohol dehydrogenase: PC41400_23230.
  cis-3-Chloroallyl aldehyde => cis-3-Chloroacrylic acid. cis-3-Chloroallyl aldehyde + H2O <=> cis-3-Chloroacrylic acid + 2 H+ (R05238, EC 1.2.1.3). Catalysed by aldehyde dehydrogenase (NAD+): PC41400_12520, PC41400_24350.
